MapMan bin: Nucleotide metabolism > purines > ribonucleotide (RN) anabolism > bifunctional 5-aminoimidazole-4-carboxamide RN transformylase and IMP cyclohydrolase
Species: Carpinus fangiana
Database: MapMan bin assignment (PLAZA 5.0)
Identifier: 6.1.1.9
Parent bin: Nucleotide metabolism > purines > ribonucleotide (RN) anabolism

Genes assigned to this bin (2):
- Cfa000680
- Cfa000681
